Protoporphyrin-IX biosynthesis in Rattus norvegicus

Class: Porphyrin-containing compound metabolism. Proteins placed by automatic annotation (unreviewed entries).

Sub-pathway: 5-aminolevulinate from glycine
Step 1 of 1: 5-aminolevulinate synthase (EC 2.3.1.37). Genes: Alas2 (F1LVW9), Alas1 (A0A0G2K962)
  succinyl-CoA + glycine + H(+) = 5-aminolevulinate + CO2 + CoA [RHEA:12921]

Sub-pathway: coproporphyrinogen-III from 5-aminolevulinate
Step 1 of 4: porphobilinogen synthase (EC 4.2.1.24). Genes: Alad (A0A8I6AS85)
  2 5-aminolevulinate = porphobilinogen + 2 H2O + H(+) [RHEA:24064]
Step 2 of 4: hydroxymethylbilane synthase (EC 2.5.1.61). Genes: Hmbs (Q5M893)
  4 porphobilinogen + H2O = hydroxymethylbilane + 4 NH4(+) [RHEA:13185]
Step 3 of 4: uroporphyrinogen-III synthase (EC 4.2.1.75). Genes: Uros (F7ET42)
  hydroxymethylbilane = uroporphyrinogen III + H2O [RHEA:18965]
Step 4 of 4: uroporphyrinogen decarboxylase (EC 4.1.1.37). Genes: Urod (B0BN55)
  uroporphyrinogen III + 4 H(+) = coproporphyrinogen III + 4 CO2 [RHEA:19865]
  uroporphyrinogen I + 4 H(+) = coproporphyrinogen I + 4 CO2 [RHEA:31239]

Sub-pathway: protoporphyrinogen-IX from coproporphyrinogen-III (O2 route)
Step 1 of 1: coproporphyrinogen oxidase (EC 1.3.3.3). Genes: Cpox (A0A8L2UHB5)
  coproporphyrinogen III + O2 + 2 H(+) = protoporphyrinogen IX + 2 CO2 + 2 H2O [RHEA:18257]

Sub-pathway: protoporphyrin-IX from protoporphyrinogen-IX
Step 1 of 1: protoporphyrinogen oxidase (EC 1.3.3.4). Genes: Ppox (D3ZVN7)
  protoporphyrinogen IX + 3 O2 = protoporphyrin IX + 3 H2O2 [RHEA:25576]

Not placed at a step:
Other members. Genes: Hmbs (F7FAY1), Uros (Q5XIF2)
